# Vesicle trafficking > Golgi-ER retrograde trafficking > protein cargo receptor activities > K/HDEL-signature cargo receptor (ERD2)

Organism: Arabidopsis thaliana
Source: MapMan bin assignment (PLAZA 5.0)

Genes assigned to this bin (2):
- ERD2
- ERD2B (endoplasmic reticulum retention defective 2B)

Identifier: 22.2.2.4
Parent bin: Vesicle trafficking > Golgi-ER retrograde trafficking > protein cargo receptor activities
